# Glycine, serine and threonine metabolism - Rathayibacter oskolensis
KEGG pathway roe00260
Organism: Rathayibacter oskolensis (Prokaryotes > Bacteria > Actinomycetota > Rathayibacter)
Derived from the reference map by orthology, which does not show that the pathway is active here.
Class: Metabolism > Amino acid metabolism

Threonine biosynthesis, aspartate => homoserine => threonine (module M00018, partly present):
Step 1: L-Aspartate => 4-Phospho-L-aspartate. ATP + L-Aspartate <=> ADP + 4-Phospho-L-aspartate (R00480, EC 2.7.2.4). Catalysed by aspartate kinase: Q0F99_13625.
Step 2: 4-Phospho-L-aspartate => L-Aspartate 4-semialdehyde. Reaction R02291. No gene is listed for this step.
Step 3: L-Aspartate 4-semialdehyde <=> L-Homoserine. Reaction R01773 or R01775. No gene is listed for this step.
Step 4: L-Homoserine => O-Phospho-L-homoserine. ATP + L-Homoserine <=> ADP + O-Phospho-L-homoserine (R01771, EC 2.7.1.39). Catalysed by homoserine kinase: thrB (Q0F99_00290).
Step 5: O-Phospho-L-homoserine => L-Threonine. O-Phospho-L-homoserine + H2O <=> L-Threonine + Orthophosphate (R01466, EC 4.2.3.1). Catalysed by threonine synthase: thrC (Q0F99_00295).

Serine biosynthesis, glycerate-3P => serine (module M00020, partly present):
Step 1: 3-Phospho-D-glycerate <=> 3-Phosphonooxypyruvate. Reaction R01513. No gene is listed for this step.
Step 2: 3-Phosphonooxypyruvate <=> O-Phospho-L-serine. O-Phospho-L-serine + 2-Oxoglutarate <=> 3-Phosphonooxypyruvate + L-Glutamate (R04173, EC 2.6.1.52). Catalysed by phosphoserine aminotransferase: serC (Q0F99_01975).
Step 3: O-Phospho-L-serine => L-Serine. O-Phospho-L-serine + H2O <=> L-Serine + Orthophosphate (R00582, EC 3.1.3.3). Catalysed by phosphoserine phosphatase: serB (Q0F99_17525).

Further reactions:
* L-Serine => Pyruvate. L-Serine <=> Pyruvate + Ammonia (R00220, EC 4.3.1.17). Catalysed by L-serine dehydratase: Q0F99_14220.
* L-Threonine <=> Glycine. L-Threonine <=> Glycine + Acetaldehyde (R00751, EC 4.1.2.48). Catalysed by threonine aldolase: Q0F99_08680.
* Aminoacetone => Methylglyoxal. Aminoacetone + H2O + Oxygen <=> Methylglyoxal + Ammonia + Hydrogen peroxide (R02529, EC 1.4.3.21). Catalysed by primary-amine oxidase: Q0F99_07555, Q0F99_10165.
* Glycine <=> L-Allothreonine. L-Allothreonine <=> Glycine + Acetaldehyde (R06171, EC 4.1.2.48). Catalysed by threonine aldolase: Q0F99_08680.
* L-Serine => L-Tryptophan. L-Serine + Indoleglycerol phosphate <=> L-Tryptophan + D-Glyceraldehyde 3-phosphate + H2O (R02722, EC 4.2.1.20). Catalysed by tryptophan synthase beta chain: trpB (Q0F99_17205).
* 2-Phospho-D-glycerate <=> 3-Phospho-D-glycerate (R01518, EC 5.4.2.11). Catalysed by 2,3-bisphosphoglycerate-dependent phosphoglycerate mutase: Q0F99_02120.

Other genes on the map:
* gcvH (Q0F99_00500): glycine cleavage system protein GcvH [K02437]
